Pathway: RNA degradation - Lactococcus taiwanensis
KEGG pathway lti03018
Organism: Lactococcus taiwanensis (Prokaryotes > Bacteria > Bacilli > Lactococcus)
Genes are placed on KEGG's reference pathway by orthology. The organism may not use every step.
Class: Genetic Information Processing > Folding, sorting and degradation

The correct processing, quality control and turnover of cellular RNA molecules are critical to many aspects in the expression of genetic information. In eukaryotes, two major pathways of mRNA decay exist and both pathways are initiated by poly(A) shortening of the mRNA. In the 5' to 3' pathway, this is followed by decapping which then permits the 5' to 3' exonucleolytic degradation of transcripts. In the 3' to 5' pathway, the exosome, a large multisubunit complex, plays a key role. The exosome exists in archaeal cells, too. In bacteria, endoribonuclease E, a key enzyme involved in RNA decay and processing, organizes a protein complex called degradosome. RNase E or R interacts with the phosphate-dependent exoribonuclease polynucleotide phosphorylase, DEAD-box helicases, and additional factors in the RNA-degrading complex.

Genes:
JW886_03360: RNA pyrophosphohydrolase [K08311; EC 3.6.1.-]
eno (JW886_03735): phosphopyruvate hydratase [K01689; EC 4.2.1.11]
pnp (JW886_08730): polyribonucleotide nucleotidyltransferase [K00962; EC 2.7.7.8]
rnr (JW886_04955): ribonuclease R [K12573; EC 3.1.13.1]
rnr (JW886_05810): ribonuclease R [K12573; EC 3.1.13.1]
JW886_02685: DEAD/DEAH box helicase [K05592; EC 5.6.2.7]
recQ (JW886_08495): DNA helicase RecQ [K03654; EC 5.6.2.4]
rny (JW886_08940): ribonuclease Y [K18682; EC 3.1.-.-]
JW886_02425: ribonuclease J [K12574; EC 3.1.-.-]
JW886_07375: ribonuclease J [K12574; EC 3.1.-.-]
pfkA (JW886_06305): 6-phosphofructokinase [K00850; EC 2.7.1.11]
dnaK (JW886_05035): molecular chaperone DnaK [K04043]
groL (JW886_02875): chaperonin GroEL [K04077; EC 5.6.1.7]
